Ubiquinone biosynthesis in Moraxella catarrhalis

Class: Cofactor biosynthesis. Proteins placed by automatic annotation (unreviewed entries).

Member: 4-hydroxybenzoate polyprenyltransferase (EC 2.5.1.39). Genes: ubiA (AO384_1452, A0A198UFR1)
  all-trans-octaprenyl diphosphate + 4-hydroxybenzoate = 4-hydroxy-3-(all-trans-octaprenyl)benzoate + diphosphate [RHEA:27782]
Member: 2-methoxy-6-polyprenyl-1,4-benzoquinol methylase (EC 2.1.1.201); demethylmenaquinone methyltransferase (EC 2.1.1.163). Genes: ubiE (AO384_0715, A0A198ULH5)
  a 2-methoxy-6-(all-trans-polyprenyl)benzene-1,4-diol + S-adenosyl-L-methionine = a 5-methoxy-2-methyl-3-(all-trans-polyprenyl)benzene-1,4-diol + S-adenosyl-L-homocysteine + H(+) [RHEA:28286]
  a 2-demethylmenaquinol + S-adenosyl-L-methionine = a menaquinol + S-adenosyl-L-homocysteine + H(+) [RHEA:42640]
Member: 3-demethylubiquinol 3-O-methyltransferase (EC 2.1.1.64); 2-polyprenyl-6-hydroxyphenol methylase (EC 2.1.1.222). Genes: ubiG (AO384_1322, A0A198UH41), ubiG (EJK53_2147, A0A3A9L0C4)
  a 3-demethylubiquinol + S-adenosyl-L-methionine = a ubiquinol + S-adenosyl-L-homocysteine + H(+) [RHEA:44380]
  a 3-(all-trans-polyprenyl)benzene-1,2-diol + S-adenosyl-L-methionine = a 2-methoxy-6-(all-trans-polyprenyl)phenol + S-adenosyl-L-homocysteine + H(+) [RHEA:31411]
Other members. Genes: AO384_1866 (A0A198UDP6), AO384_1687 (A0A198UFE7), AO384_1543 (A0A198UJD9)
